Organism: Brachypodium distachyon
Source: MapMan bin assignment (PLAZA 5.0)

Genes assigned to this bin (2):
- LOC100834503 (3-ketoacyl-CoA thiolase 2, peroxisomal)
- LOC100824103 (3-ketoacyl-CoA thiolase 2, peroxisomal)

MapMan bin: Lipid metabolism > lipid degradation > fatty acid degradation > core beta-oxidation > 3-ketoacyl-CoA thiolase (KAT)
Identifier: 5.7.3.2.3
Parent bin: Lipid metabolism > lipid degradation > fatty acid degradation > core beta-oxidation
